L-serine dehydratase/L-threonine deaminase (SDS, UniProt Q0VCW4)

Organism: Bos taurus
EC: 4.3.1.17; 4.3.1.19
Copies in the complex: 2

Reactions catalysed:
L-Serine => Pyruvic acid + Ammonia
L-Serine <=> Pyruvic acid + Ammonia
L-Threonine => 2-Ketobutyric acid + Ammonia